Organism: Streptomyces angustmyceticus. Proteins placed by automatic annotation (unreviewed entries).

Member: thymidylate synthase (FAD) (EC 2.1.1.148). Genes: thyX_1 (San01_43870, A0A5J4LK46), thyX_2 (San01_50630, A0A5J4LLT8)
  dUMP + (6R)-5,10-methylene-5,6,7,8-tetrahydrofolate + NADPH + H(+) = dTMP + (6S)-5,6,7,8-tetrahydrofolate + NADP(+) [RHEA:29043]

Pathway: dTTP biosynthesis (pyrimidine metabolism) in Streptomyces angustmyceticus.
